Organism: Lysobacter dokdonensis DS-58. Proteins placed by automatic annotation (unreviewed entries).

Sub-pathway: UDP-N-acetyl-alpha-D-glucosamine from N-acetyl-alpha-D-glucosamine 1-phosphate
Step 1 of 1: UDP-N-acetylglucosamine diphosphorylase (EC 2.7.7.23); glucosamine-1-phosphate N-acetyltransferase (EC 2.3.1.157). Genes: glmU (LF41_1519, A0A0A2WIW3)
  N-acetyl-alpha-D-glucosamine 1-phosphate + UTP + H(+) = UDP-N-acetyl-alpha-D-glucosamine + diphosphate [RHEA:13509]
  alpha-D-glucosamine 1-phosphate + acetyl-CoA = N-acetyl-alpha-D-glucosamine 1-phosphate + CoA + H(+) [RHEA:13725]

Pathway: UDP-N-acetyl-alpha-D-glucosamine biosynthesis (nucleotide-sugar biosynthesis) in Lysobacter dokdonensis DS-58.
